Organism: Sphaerisporangium krabiense. Proteins placed by automatic annotation (unreviewed entries).

Sub-pathway: D-fructose 6-phosphate from N-acetylneuraminate
Step 3 of 5: N-acylglucosamine-6-phosphate 2-epimerase (EC 5.1.3.9). Genes: nanE (BJ981_001885, A0A7W8Z2G4)
  an N-acyl-D-glucosamine 6-phosphate = an N-acyl-D-mannosamine 6-phosphate [RHEA:23932]

Pathway: N-acetylneuraminate degradation (amino-sugar metabolism) in Sphaerisporangium krabiense.
